MapMan bin: DNA damage response > DNA damage sensing and signalling > DNA damage checkpoint activation > 9-1-1 DNA damage sensor complex
Species: Amborella trichopoda
Database: MapMan bin assignment (PLAZA 5.0)
Identifier: 14.1.3.2
Parent bin: DNA damage response > DNA damage sensing and signalling > DNA damage checkpoint activation
Child terms with annotated genes: DNA damage response > DNA damage sensing and signalling > DNA damage checkpoint activation > 9-1-1 DNA damage sensor complex > component RAD9 (1); DNA damage response > DNA damage sensing and signalling > DNA damage checkpoint activation > 9-1-1 DNA damage sensor complex > component RAD1-LIKE (1); DNA damage response > DNA damage sensing and signalling > DNA damage checkpoint activation > 9-1-1 DNA damage sensor complex > component HUS1 (2)

DNA damage response > DNA damage sensing and signalling > DNA damage checkpoint activation > 9-1-1 DNA damage sensor complex > component RAD9 (1):
ATR0796G244

DNA damage response > DNA damage sensing and signalling > DNA damage checkpoint activation > 9-1-1 DNA damage sensor complex > component RAD1-LIKE (1):
ATR0772G225

DNA damage response > DNA damage sensing and signalling > DNA damage checkpoint activation > 9-1-1 DNA damage sensor complex > component HUS1 (2):
- ATR0605G102
- ATR0068G037
